Murein Biosynthesis in Ventosimonas gracilis CV58
Subsystem of EMBL GEMs Ventosimonas gracilis CV58, a genome-scale metabolic model of Ventosimonas gracilis CV58. It holds 12 reactions and 9 genes.
The model file names no subsystems; reactions are grouped by the subsystem or pathway that their identifiers have in BiGG, VMH, KEGG or MetaCyc, so a group may be only a fragment of its pathway.

1. Murein D,D-carboxypeptidase (murein5p3p) (periplasm), EC 3.4.16.4
   H2O + Two linked disacharide pentapeptide and tripeptide murein units (uncrosslinked, middle of chain) -> D-Alanine + Two linked disacharide tetrapeptide and tripeptide murein units (uncrosslinked, middle of chain)  (periplasm)
   Genes: WP_068386373.1 or WP_068393196.1

2. Murein L,D-carboxypeptidase (murein4p3p) (periplasm), EC 3.4.17.13
   H2O + Two linked disacharide tetrapeptide and tripeptide murein units (uncrosslinked, middle of chain) -> D-Alanine + Two linked disacharide tripeptide murein units (uncrosslinked, middle of chain)  (periplasm)

3. Murein polymerizing transglycosylase
   2 Undecaprenyl-diphospho-N-acetylmuramoyl-(N-acetylglucosamine)-L-ala-D-glu-meso-2,6-diaminopimeloyl-D-ala-D-ala [cytosol] -> 2 H+ [cytosol] + 2 Undecaprenyl diphosphate [cytosol] + Two linked disacharide pentapeptide murein units (uncrosslinked, middle of chain) [periplasm]
   Genes: WP_068390522.1 or WP_068391014.1 or WP_079214138.1 or (WP_068388768.1 and WP_068390522.1) or (WP_068388768.1 and WP_068391014.1) or (WP_068388768.1 and WP_079214138.1)

4. Murein crosslinking transpeptidase 1A:(A2pm->D-ala) (periplasm)
   Two linked disacharide pentapeptide murein units (uncrosslinked, middle of chain) -> D-Alanine + Two disacharide linked murein units, pentapeptide crosslinked tetrapeptide (A2pm->D-ala) (middle of chain)  (periplasm)
   Genes: WP_068390522.1 or WP_068393208.1 or WP_079214065.1 or WP_079214138.1

5. Murein D,D-carboxypeptidase (murein5px4p) (periplasm), EC 3.4.16.4
   H2O + Two disacharide linked murein units, pentapeptide crosslinked tetrapeptide (A2pm->D-ala) (middle of chain) -> D-Alanine + Two disacharide linked murein units, tetrapeptide corsslinked tetrapeptide (A2pm->D-ala) (middle of chain)  (periplasm)
   Genes: WP_068386373.1 or WP_068393196.1

6. Murein crosslinking transpeptidase 1B:(A2pm->A2pm) (periplasm)
   Two linked disacharide pentapeptide murein units (uncrosslinked, middle of chain) -> D-Alanyl-D-alanine + Two disacharide linked murein units, pentapeptide corsslinked tripeptide (A2pm->A2pm) (middle of chain)  (periplasm)
   Genes: WP_068390522.1 or WP_079214138.1

7. Murein D,D-carboxypeptidase (murein5p5p) (periplasm), EC 3.4.16.4
   H2O + Two linked disacharide pentapeptide murein units (uncrosslinked, middle of chain) -> D-Alanine + Two linked disacharide pentapeptide and tetrapeptide murein units (uncrosslinked, middle of chain)  (periplasm)
   Genes: WP_068386373.1 or WP_068393196.1

8. Murein D,D-carboxypeptidase (murein5p4p) (periplasm), EC 3.4.16.4
   H2O + Two linked disacharide pentapeptide and tetrapeptide murein units (uncrosslinked, middle of chain) -> D-Alanine + Two linked disacharide tetrapeptide murein units (uncrosslinked, middle of chain)  (periplasm)
   Genes: WP_068386373.1 or WP_068393196.1

9. Murein L,D-carboxypeptidase (murein4p4p) (periplasm), EC 3.4.17.13
   H2O + Two linked disacharide tetrapeptide murein units (uncrosslinked, middle of chain) -> D-Alanine + Two linked disacharide tetrapeptide and tripeptide murein units (uncrosslinked, middle of chain)  (periplasm)

10. Murein polymerizing transglycosylase 2 (three linked units)
   Undecaprenyl-diphospho-N-acetylmuramoyl-(N-acetylglucosamine)-L-ala-D-glu-meso-2,6-diaminopimeloyl-D-ala-D-ala [cytosol] + Two linked disacharide pentapeptide murein units (uncrosslinked, middle of chain) [periplasm] -> H+ [cytosol] + Undecaprenyl diphosphate [cytosol] + Three linked disacharide pentapeptide murein units (uncrosslinked, middle of chain) [periplasm]
   Genes: WP_068388189.1 or WP_068390522.1 or WP_068391014.1 or WP_079214138.1 or (WP_068388768.1 and WP_068390522.1) or (WP_068388768.1 and WP_068391014.1) or (WP_068388768.1 and WP_079214138.1)

11. Murein crosslinking transpeptidase 1A:(A2pm->D-ala) (periplasm)
   Three linked disacharide pentapeptide murein units (uncrosslinked, middle of chain) -> 2 D-Alanine + Three disacharide linked murein units (pentapeptide crosslinked tetrapeptide (A2pm->D-ala) tetrapeptide corsslinked tetrapeptide (A2pm->D-ala)) (middle of chain)  (periplasm)
   Genes: WP_068390522.1 or WP_068393208.1 or WP_079214065.1 or WP_079214138.1

12. Murein D,D-carboxypeptidase (murein5px4px4p) (periplasm), EC 3.4.16.4
   H2O + Three disacharide linked murein units (pentapeptide crosslinked tetrapeptide (A2pm->D-ala) tetrapeptide corsslinked tetrapeptide (A2pm->D-ala)) (middle of chain) -> D-Alanine + Three disacharide linked murein units (tetrapeptide crosslinked tetrapeptide (A2pm->D-ala) & tetrapeptide corsslinked tetrapeptide (A2pm->D-ala)) (middle of chain)  (periplasm)
   Genes: WP_068386373.1 or WP_068393196.1

Genes: WP_068390522.1, WP_068393208.1, WP_079214065.1, WP_079214138.1, WP_068386373.1, WP_068393196.1, WP_068391014.1, WP_068388768.1, WP_068388189.1